Pantothenate and CoA biosynthesis in Leptotrichia massiliensis
Subsystem of 1852388.3 (emmamglass/ProbioticsAndWomensHealth), a genome-scale metabolic model of Leptotrichia massiliensis. It holds 13 reactions and 11 genes.
The model file names no subsystems; reactions are grouped by the subsystem or pathway that their identifiers have in BiGG, VMH, KEGG or MetaCyc, so a group may be only a fragment of its pathway.
Gene identifiers with a prefix, such as lhf:JCM16775_1012, appear to be sequence matches in KEGG and can belong to other species.

reaction | equation | compartment | EC | gene rule | PMID
rxn33164_c: Acetolactate Synthase | 2 Pyruvate + H+ → ALCTT + CO2 | cytosol | 2.2.1.6 | lhf:JCM16775_1012 or lte:JMUB4039_0681 | -
rxn33637_c: 2,3-Dihydroxy-3-Methylbutanoate:Nadp+ Oxidoreductase (Isomerizing) | NADPH + H+ + ALCTT ⇌ 2,3-Dihydroxy-isovalerate + NADP | cytosol | 1.1.1.86 | lhg:JMUB5056_0504 | -
rxn32553_c: 2,3-Dihydroxy-3-methylbutanoate hydro-lyase | 2,3-Dihydroxy-isovalerate → H2O + 3-Methyl-2-oxobutanoate | cytosol | 4.2.1.9 | lba:Lebu_1760 | -
rxn37906_c: (R)-Pantoate:NADP+ 2-oxidoreductase | Pantoate + NADP ⇌ 2-Dehydropantoate + NADPH + H+ | cytosol | 1.1.1.169 | sdz:Asd1617_00381 | -
rxn02128_c: ATP:pantothenate 4'-phosphotransferase | Pantetheine + ATP ⇌ Phosphopantetheine + ADP + H+ | cytosol | 2.7.1.33, 2.7.1.34 | lte:JMUB4039_1371 | -
rxn06022_c: [Acyl-carrier-protein] 4'-pantetheine-phosphohydrolase | H2O + ACP ⇌ apo-ACP + 2 H+ + Phosphopantetheine | cytosol | 3.1.4.14 | lte:JMUB4039_1794 | -
rxn32643_c: Pantetheine-Phosphate Adenylyltransferase | ATP + Phosphopantetheine → Dephospho-CoA + PPi | cytosol | 2.7.7.3 | lhf:JCM16775_0958 | -
rxn33067_c: Dephospho-Coa Kinase | ATP + Dephospho-CoA → ADP + CoA + H+ | cytosol | 2.7.1.24 | lhf:JCM16775_1998 | -
rxn06023_c: CoA:apo-[acyl-carrier-protein] pantetheinephosphotransferase | CoA + apo-ACP ⇌ Adenosine 3-5-bisphosphate + ACP | cytosol | 2.7.8.-, 2.7.8.7 | lhf:JCM16775_2263 | -
rxn12510_c: ATP:pantothenate 4'-phosphotransferase | PAN + ATP ⇌ ADP + H+ + 4-phosphopantothenate | cytosol | 2.7.1.33 | lte:JMUB4039_1371 | -
rxn09177_c: (R)-4'-Phosphopantothenate:L-Cysteine Ligase | 4-phosphopantothenate + CTP + L-Cysteine → PPi + CMP + 2 H+ + (R)-4'-Phosphopantothenoyl-L-cysteine | cytosol | 6.3.2.5 | lhg:JMUB5056_0406 | -
rxn02341_c: N-[(R)-4'-Phosphopantothenoyl]-L-cysteine carboxy-lyase | (R)-4'-Phosphopantothenoyl-L-cysteine + H+ → Phosphopantetheine + CO2 | cytosol | 4.1.1.36 | lhg:JMUB5056_0406 | -
rxn03047_c: ATP:pantothenate 4'-phosphotransferase | N-Pantothenoylcysteine + ATP ⇌ ADP + H+ + (R)-4'-Phosphopantothenoyl-L-cysteine | cytosol | 2.7.1.33 | lte:JMUB4039_1371 | -